Lysine degradation - Tumebacillus avium
KEGG pathway tum00310
Organism: Tumebacillus avium (Prokaryotes > Bacteria > Bacilli > Tumebacillus)
Projected from a reference pathway through KEGG orthologs, so not all of it need apply to this organism.
Class: Metabolism > Amino acid metabolism

## Reactions
  5-Oxopentanoate <=> Glutarate. 5-Oxopentanoate + NAD+ + H2O <=> Glutarate + NADH + H+ (R02401, EC 1.2.1.20). Catalysed by succinate-semialdehyde dehydrogenase / glutarate-semialdehyde dehydrogenase: gabD (CBW65_01165).
  Acetoacetyl-CoA => Acetyl-CoA. 2 Acetyl-CoA <=> CoA + Acetoacetyl-CoA (R00238, EC 2.3.1.9). Catalysed by acetyl-CoA C-acetyltransferase: CBW65_22695, CBW65_05190, CBW65_05520.
  L-Lysine <=> D-Lysine (R00460, EC 5.1.1.10). Catalysed by amino-acid racemase: CBW65_23325.
  Enzyme N6-(dihydrolipoyl)lysine => Enzyme N6-(lipoyl)lysine. Enzyme N6-(dihydrolipoyl)lysine + NAD+ <=> Enzyme N6-(lipoyl)lysine + NADH + H+ (R07618, EC 1.8.1.4). Catalysed by dihydrolipoyl dehydrogenase: CBW65_09730, CBW65_21220.
  Cadaverine => 5-Aminopentanal. Cadaverine + 2-Oxoglutarate <=> 5-Aminopentanal + L-Glutamate (R12214, EC 2.6.1.82). Catalysed by putrescine aminotransferase: CBW65_22015.
  L-Lysine <=> (3S)-3,6-Diaminohexanoate (R00461, EC 5.4.3.2). Catalysed by lysine 2,3-aminomutase: CBW65_01255, CBW65_05630, CBW65_10660.
  (3S)-3,6-Diaminohexanoate <=> (3S,5S)-3,5-Diaminohexanoate (R03275, EC 5.4.3.3). Catalysed by beta-lysine 5,6-aminomutase alpha subunit: CBW65_05615; beta-lysine 5,6-aminomutase beta subunit: CBW65_05610.
  (3S,5S)-3,5-Diaminohexanoate <=> (S)-5-Amino-3-oxohexanoic acid. (3S,5S)-3,5-Diaminohexanoate + H2O + NAD+ <=> (S)-5-Amino-3-oxohexanoic acid + Ammonia + NADH + H+ (R03349, EC 1.4.1.11). Catalysed by L-erythro-3,5-diaminohexanoate dehydrogenase: CBW65_05635.
  (S)-5-Amino-3-oxohexanoic acid => Acetoacetate + L-3-Aminobutyryl-CoA. (S)-5-Amino-3-oxohexanoic acid + Acetyl-CoA <=> L-3-Aminobutyryl-CoA + Acetoacetate (R10564, EC 2.3.1.247). Catalysed by 3-keto-5-aminohexanoate cleavage enzyme: CBW65_05385.
  L-3-Aminobutyryl-CoA => Crotonoyl-CoA. L-3-Aminobutyryl-CoA <=> Crotonoyl-CoA + Ammonia (R03030, EC 4.3.1.14). Catalysed by 3-aminobutyryl-CoA ammonia-lyase: CBW65_05390.
  D-Lysine <=> 6-Amino-2-oxohexanoate. D-Lysine + 2-Oxo acid <=> 6-Amino-2-oxohexanoate + D-Amino acid (R02851, EC 2.6.1.21). Catalysed by D-alanine transaminase: CBW65_23250.
  D-Lysine <=> (2R,5S)-2,5-Diaminohexanoate (R02852, EC 5.4.3.3). Catalysed by beta-lysine 5,6-aminomutase alpha subunit: CBW65_05615; beta-lysine 5,6-aminomutase beta subunit: CBW65_05610.
  4-Trimethylammoniobutanal => 4-Trimethylammoniobutanoate. 4-Trimethylammoniobutanal + NAD+ + H2O <=> 4-Trimethylammoniobutanoate + NADH + H+ (R03283, EC 1.2.1.3). Catalysed by aldehyde dehydrogenase (NAD+): CBW65_02735.
